# Riboflavin metabolism - Epinephelus lanceolatus (giant grouper)
KEGG pathway ely00740
Organism: Epinephelus lanceolatus (giant grouper) (Eukaryotes > Animals > Fishes > other Teleostei)
Projected from a reference pathway through KEGG orthologs, so not all of it need apply to this organism.
Class: Metabolism > Metabolism of cofactors and vitamins

Reactions:
Riboflavin => FMN. ATP + Riboflavin <=> ADP + FMN (R00549, EC 2.7.1.26). Catalysed by riboflavin kinase: rfk (117253160).
FMN => FAD. ATP + FMN <=> Diphosphate + FAD (R00161, EC 2.7.7.2). Catalysed by FAD synthetase: flad1 (117266490).
FMN => Riboflavin. FMN + H2O <=> Riboflavin + Orthophosphate (R00548, EC 3.1.3.2). Catalysed by tartrate-resistant acid phosphatase type 5: acp5a (117255001); low molecular weight phosphotyrosine protein phosphatase: acp1 (117270840); lysosomal acid phosphatase: acp2 (117249772).
Riboflavin => Reduced riboflavin. Reduced riboflavin + NADP+ <=> Riboflavin + NADPH + H+ (R05707, EC 1.5.1.30). Catalysed by biliverdin reductase / flavin reductase: blvrb (117259444).
FAD => FMN. FAD + H2O <=> AMP + FMN (R00160, EC 3.6.1.9). Catalysed by ectonucleotide pyrophosphatase/phosphodiesterase family member 1/3: 117263020, enpp1 (117271038).
FAD => FADH2. FAD + NADPH + H+ <=> FADH2 + NADP+ (R09520, EC 1.5.1.30). Catalysed by biliverdin reductase / flavin reductase: blvrb.
